23S rRNA modification in Acholeplasma laidlawii PG-8A

Genome GCF_000018785.1 (Mycoplasmota); 6 of 12 orthologous groups present.

- RlmH, 23S rRNA pseudoU1915 N3-methylase RlmH (COG1576; EC 2.1.1.177): ACL_RS01045 (WP_012242169.1, 147 aa)
- RlmN, 23S rRNA A2503 and tRNA A37 adenine C2-methylase RlmN (COG0820; EC 2.1.1.192): ACL_RS01235 (WP_012242208.1, 338 aa)
- RlhA, 23S rRNA C2501 and tRNA U34 5'-hydroxylation protein RlhA/YrrN/YrrO (COG0826): ACL_RS01720 (WP_012242297.1, 289 aa), ACL_RS01725 (WP_012242298.1, 393 aa)
- RluA, 23S rRNA- or tRNA-specific pseudouridine synthase RluA (COG0564; EC 5.4.99.28;EC 5.4.99.29): ACL_RS03225 (WP_012242593.1, 277 aa), ACL_RS04040 (WP_012242762.1, 297 aa)
- MrnC, 23S rRNA maturation mini-RNase III (COG1939; EC 3.1.26.-): ACL_RS00715 (WP_012242101.1, 125 aa)
- YhaM, 23S rRNA maturation 3'-5' exoribonuclease YhaM (COG3481): ACL_RS01030 (WP_012242166.1, 301 aa)
Not found in this genome: RlmE (COG0293), RlmF (COG3129), RlmJ (COG2961), RlmK (COG1092), RlmL (COG0116), RlmM (COG2933)
